Organism: Oryza alta
Source: MapMan bin assignment (PLAZA 5.0)

Genes assigned to this bin (6):
GWHGAZTO030430, GWHGAZTO042067, GWHGAZTO079916, GWHGAZTO080107, GWHGAZTO089755, GWHGAZTO089756

MapMan bin: Solute transport > carrier-mediated transport > MFS superfamily > SP family > inositol transporter (INT)
Identifier: 24.2.2.1.3
Parent bin: Solute transport > carrier-mediated transport > MFS superfamily > SP family
